Organism: Triticum urartu
Source: WheataCyc enzyme list, placed on PMN pathways by enzyme name (computationally predicted pathway/genome database)

Reactions in order:
1. UDP-α-D-glucose + a 1,3-β-D-glucan => a 1,3-β-D-glucan + UDP (EC 2.4.1.34)
   enzyme: callose synthase, encoded by TuG1812G0200005397.01, TuG1812G0200006032.01, TuG1812G0600001613.01, TuG1812G0700005873.01, TuG1812G0700005951.01, TuG1812G0200000295.01, TuG1812S0001975800.01, TuG1812G0300001834.01, TuG1812S0003197200.01, TuG1812S0003394300.01, TuG1812S0003495700.01, TuG1812G0300002197.01, TuG1812G0300002198.01, TuG1812G0300002209.01, TuG1812G0300002895.01, TuG1812G0300003394.01, TuG1812G0700000209.01, TuG1812G0500005057.01, TuG1812G0700000610.01, TuG1812G0700000611.01, TuG1812G0500005286.01, TuG1812G0700001526.01, TuG1812G0700001869.01, TuG1812G0600000038.01, TuG1812G0600000039.01, TuG1812G0600000040.01, TuG1812G0600000041.01

Genes (27): TuG1812G0200005397.01, TuG1812G0200006032.01, TuG1812G0600001613.01, TuG1812G0700005873.01, TuG1812G0700005951.01, TuG1812G0200000295.01, TuG1812S0001975800.01, TuG1812G0300001834.01, TuG1812S0003197200.01, TuG1812S0003394300.01, TuG1812S0003495700.01, TuG1812G0300002197.01, TuG1812G0300002198.01, TuG1812G0300002209.01, TuG1812G0300002895.01, TuG1812G0300003394.01, TuG1812G0700000209.01, TuG1812G0500005057.01, TuG1812G0700000610.01, TuG1812G0700000611.01, TuG1812G0500005286.01, TuG1812G0700001526.01, TuG1812G0700001869.01, TuG1812G0600000038.01, TuG1812G0600000039.01, TuG1812G0600000040.01, TuG1812G0600000041.01

This is the pathway 1,3-β-D-glucan biosynthesis

Identifier: PWY-6773
Synonyms: callose biosynthesis
Pathway class: Polysaccharide Biosynthesis
Evidence in the reference record: computational

Summary (from the reference record of this pathway):
Cell walls of higher plants contain callose, which is a linear homopolysaccharide made up a 1,3-β-D-glucan with β-1,6 branches. Callose plays an important role in many processes associated with plant development and in response to environmental stimuli in the form of abiotic and biotic stresses. Callose is also a transitory component of cell plate involved in the formation of new walls during cell division. It is a structural component of plasmodesmatal canals, and is also found in developing cell walls of fibre cells and cotton seed hairs [PMID 19410266]. The source for the sugar units for callose biosynthesis is UDP-D-glucose, and the main enzyme in callose biosynthesis is callose synthase. The molecular mechanism underlying callose biosynthesis is still poorly understood. Molecular studies have revealed a set of genes in Arabidopsis genome that catalyze and degrade callose [PMID 19286936]. 12 glucan synthase like (GSL) genes appear to be involved in male gametogenesis in Arabidopsis [PMID 18315544]. Two genes, GSL1 and GSL5, are also known to play a role in pollen development and fertility [PMID 16021399]. Callose is degraded by β-1,3-glucanases [PMID 11785931]. See [PMID 19816126] for a review.
